Organism: Pantoea rodasii. Proteins placed by automatic annotation (unreviewed entries).

Sub-pathway: glycine from L-serine
Step 1 of 1: glycine hydroxymethyltransferase (EC 2.1.2.1). Genes: glyA (PRCB_22395, A0A2M9W7D1), glyA (PRCB_08725, A0A2M9WGT7)
  (6R)-5,10-methylene-5,6,7,8-tetrahydrofolate + glycine + H2O = (6S)-5,6,7,8-tetrahydrofolate + L-serine [RHEA:15481]

Pathway: glycine biosynthesis (amino-acid biosynthesis) in Pantoea rodasii.
